Pathway: Chlorocyclohexane and chlorobenzene degradation - Plantactinospora sp. BB1
KEGG pathway plat00361
Organism: Plantactinospora sp. BB1 (Prokaryotes > Bacteria > Actinomycetota > Plantactinospora)
Projected from a reference pathway through KEGG orthologs, so not all of it need apply to this organism.
Class: Metabolism > Xenobiotics biodegradation and metabolism

[Reactions]
  2,5-Dichloro-carboxymethylenebut-2-en-4-olide => 2,5-Dichloro-4-oxohex-2-enedioate. 2,5-Dichloro-carboxymethylenebut-2-en-4-olide + H2O <=> 2,5-Dichloro-4-oxohex-2-enedioate (R06835, EC 3.1.1.45). Catalysed by carboxymethylenebutenolidase: C6W10_08130.
  Chloroacetic acid => Glycolate. Chloroacetic acid + H2O <=> Glycolate + Hydrochloric acid (R05287, EC 3.8.1.3). Catalysed by haloacetate dehalogenase: C6W10_00660.
  cis-2-Chloro-4-carboxymethylenebut-2-en-1,4-olide => 2-Chloromaleylacetate. cis-2-Chloro-4-carboxymethylenebut-2-en-1,4-olide + H2O <=> 2-Chloromaleylacetate (R05511, EC 3.1.1.45). Catalysed by carboxymethylenebutenolidase: C6W10_08130.
  trans-4-Carboxymethylenebut-2-en-4-olide => 2-Maleylacetate. trans-4-Carboxymethylenebut-2-en-4-olide + H2O <=> 2-Maleylacetate (R06838, EC 3.1.1.45). Catalysed by carboxymethylenebutenolidase: C6W10_08130.
  cis-4-Carboxymethylenebut-2-en-4-olide => 2-Maleylacetate. cis-4-Carboxymethylenebut-2-en-4-olide + H2O <=> 2-Maleylacetate (R03893, EC 3.1.1.45). Catalysed by carboxymethylenebutenolidase: C6W10_08130.
  Protoanemonin => cis-Acetylacrylate. Protoanemonin + H2O <=> cis-Acetylacrylate (R05510, EC 3.1.1.45). Catalysed by carboxymethylenebutenolidase: C6W10_08130.
  2,3,5-Trichlorodienelactone => 2,3,5-Trichloromaleylacetate. 2,3,5-Trichlorodienelactone + H2O <=> 2,3,5-Trichloromaleylacetate (R09136, EC 3.1.1.45). Catalysed by carboxymethylenebutenolidase: C6W10_08130.
